Ether lipid metabolism in unclassified Prevotella (metagenomic species pangenome msp_0320)
Subsystem of Gut microbiome atlas model msp_0320, a genome-scale metabolic model of unclassified Prevotella (metagenomic species pangenome msp_0320). It holds 3 reactions.
The model file names no subsystems; reactions are grouped by the subsystem or pathway that their identifiers have in BiGG, VMH, KEGG or MetaCyc, so a group may be only a fragment of its pathway.

1. rxn06663, EC 1.1.1.101
   NADPH + H+ + O-Alkylglycerone phosphate => NADP + 1-Alkyl-sn-glycero-3-phosphate  (cytosol)

2. Acetyl-CoA:1-alkyl-sn-glycero-3-phosphate 2-O-acetyltransferase (rxn06664), EC 2.3.1.51
   Acyl-CoA + 1-Alkyl-sn-glycero-3-phosphate => CoA + 2-Acyl-1-alkyl-sn-glycero-3-phosphate  (cytosol)

3. Plasmenylethanolamine ethanolamine phosphohydrolase (rxn07258), EC 3.1.4.3
   H2O + H+ + Plasmenylethanolamine => Phosphoethanolamine + 1-Alkenyl-2-acylglycerol  (cytosol)